Organism: Levilactobacillus paucivorans. Proteins placed by automatic annotation (unreviewed entries).

Sub-pathway: S-adenosyl-L-methionine from L-methionine
Step 1 of 1: methionine adenosyltransferase (EC 2.5.1.6). Genes: metK (IV54_GL000591, A0A0R2LJG1)
  L-methionine + ATP + H2O = S-adenosyl-L-methionine + phosphate + diphosphate [RHEA:21080]

Pathway: S-adenosyl-L-methionine biosynthesis (amino-acid biosynthesis) in Levilactobacillus paucivorans.
